Organism: Macaca mulatta. Proteins placed by automatic annotation (unreviewed entries).

Member: diacylglycerol kinase (ATP) (EC 2.7.1.107). Genes: DGKH (F6UYE9), DGKD (F6W4W0), DGKE (A0A5F7ZLT5)
  a 1,2-diacyl-sn-glycerol + ATP = a 1,2-diacyl-sn-glycero-3-phosphate + ADP + H(+) [RHEA:10272]
  1,2-di-(9Z-octadecenoyl)-sn-glycerol + ATP = 1,2-di-(9Z-octadecenoyl)-sn-glycero-3-phosphate + ADP + H(+) [RHEA:40327]
Member: diacylglycerol kinase (ATP) (EC 2.7.1.107); acylglycerol kinase (EC 2.7.1.94); ceramide kinase (EC 2.7.1.138). Genes: AGK (I0FJR1)
  a 1,2-diacyl-sn-glycerol + ATP = a 1,2-diacyl-sn-glycero-3-phosphate + ADP + H(+) [RHEA:10272]
  1,2-di-(9Z-octadecenoyl)-sn-glycerol + ATP = 1,2-di-(9Z-octadecenoyl)-sn-glycero-3-phosphate + ADP + H(+) [RHEA:40327]
  a monoacylglycerol + ATP = a monoacyl-sn-glycero-3-phosphate + ADP + H(+) [RHEA:19293]
  a 1-acyl-sn-glycerol + ATP = a 1-acyl-sn-glycero-3-phosphate + ADP + H(+) [RHEA:33747]
  1-(5Z,8Z,11Z,14Z-eicosatetraenoyl)-sn-glycerol + ATP = 1-(5Z,8Z,11Z,14Z-eicosatetraenoyl)-sn-glycero-3-phosphate + ADP + H(+) [RHEA:43328]
  1-hexadecanoyl-sn-glycerol + ATP = 1-hexadecanoyl-sn-glycero-3-phosphate + ADP + H(+) [RHEA:43308]
  N-(hexanoyl)sphing-4-enine + ATP = N-hexanoylsphing-4-enine 1-phosphate + ADP + H(+) [RHEA:43312]
  2-(5Z,8Z,11Z,14Z-eicosatetraenoyl)-glycerol + ATP = 2-(5Z,8Z,11Z,14Z-eicosatetraenoyl)-sn-glycero-3-phosphate + ADP + H(+) [RHEA:43316]
  an N-acylsphing-4-enine + ATP = an N-acylsphing-4-enine 1-phosphate + ADP + H(+) [RHEA:17929]
  1-(9Z-octadecenoyl)-sn-glycerol + ATP = 1-(9Z-octadecenoyl)-sn-glycero-3-phosphate + ADP + H(+) [RHEA:41079]
  a 2-acylglycerol + ATP = a 2-acyl-sn-glycerol 3-phosphate + ADP + H(+) [RHEA:39847]
Member: diacylglycerol kinase (ATP) (EC 2.7.1.107). Genes: DGKI (A0A1D5QGA0)
  a 1,2-diacyl-sn-glycerol + ATP = a 1,2-diacyl-sn-glycero-3-phosphate + ADP + H(+) [RHEA:10272]
  1,2-di-(9Z-octadecenoyl)-sn-glycerol + ATP = 1,2-di-(9Z-octadecenoyl)-sn-glycero-3-phosphate + ADP + H(+) [RHEA:40327]
  1-octadecanoyl-2-(5Z,8Z,11Z,14Z-eicosatetraenoyl)-sn-glycerol + ATP = 1-octadecanoyl-2-(5Z,8Z,11Z,14Z-eicosatetraenoyl)-sn-glycero-3-phosphate + ADP + H(+) [RHEA:40323]
Member: diacylglycerol kinase (ATP) (EC 2.7.1.107). Genes: DGKE (G7NHQ2)
  a 1,2-diacyl-sn-glycerol + ATP = a 1,2-diacyl-sn-glycero-3-phosphate + ADP + H(+) [RHEA:10272]
  1,2-di-(9Z-octadecenoyl)-sn-glycerol + ATP = 1,2-di-(9Z-octadecenoyl)-sn-glycero-3-phosphate + ADP + H(+) [RHEA:40327]
  1-octadecanoyl-2-(5Z,8Z,11Z,14Z-eicosatetraenoyl)-sn-glycerol + ATP = 1-octadecanoyl-2-(5Z,8Z,11Z,14Z-eicosatetraenoyl)-sn-glycero-3-phosphate + ADP + H(+) [RHEA:40323]
  1-octadecanoyl-2-(9Z,12Z)-octadecadienoyl-sn-glycerol + ATP = 1-octadecanoyl-2-(9Z,12Z-octadecadienoyl)-sn-glycero-3-phosphate + ADP + H(+) [RHEA:40339]
  1-hexadecanoyl-2-(5Z,8Z,11Z,14Z-eicosatetraenoyl)-sn-glycerol + ATP = 1-hexadecanoyl-2-(5Z,8Z,11Z,14Z-eicosatetraenoyl)-sn-glycero-3-phosphate + ADP + H(+) [RHEA:40335]
  1,2-di-(5Z,8Z,11Z,14Z)-eicosatetraenoyl-sn-glycerol + ATP = 1,2-di-(5Z,8Z,11Z,14Z)-eicosatetraenoyl-sn-glycero-3-phosphate + ADP + H(+) [RHEA:40351]
  1-eicosanoyl-2-(5Z,8Z,11Z,14Z)-eicosatetraenoyl-sn-glycerol + ATP = 1-eicosanoyl-2-(5Z,8Z,11Z,14Z)-eicosatetraenoyl-sn-glycero-3-phosphate + ADP + H(+) [RHEA:40331]
  1,2-di-(9Z,12Z-octadecadienoyl)-sn-glycerol + ATP = 1,2-di-(9Z,12Z-octadecadienoyl)-sn-glycero-3-phosphate + ADP + H(+) [RHEA:40355]
Member: diacylglycerol kinase (ATP) (EC 2.7.1.107). Genes: DGKG (F6RTT0), DGKA (F7BND6)
  a 1,2-diacyl-sn-glycerol + ATP = a 1,2-diacyl-sn-glycero-3-phosphate + ADP + H(+) [RHEA:10272]
  1,2-di-(9Z-octadecenoyl)-sn-glycerol + ATP = 1,2-di-(9Z-octadecenoyl)-sn-glycero-3-phosphate + ADP + H(+) [RHEA:40327]
  1-octadecanoyl-2-(5Z,8Z,11Z,14Z-eicosatetraenoyl)-sn-glycerol + ATP = 1-octadecanoyl-2-(5Z,8Z,11Z,14Z-eicosatetraenoyl)-sn-glycero-3-phosphate + ADP + H(+) [RHEA:40323]
  1,2-didecanoyl-sn-glycerol + ATP = 1,2-didecanoyl-sn-glycero-3-phosphate + ADP + H(+) [RHEA:43428]
Member: diacylglycerol kinase (ATP) (EC 2.7.1.107); alkylglycerol kinase (EC 2.7.1.93). Genes: DGKA (A0A5F7ZGN9)
  a 1,2-diacyl-sn-glycerol + ATP = a 1,2-diacyl-sn-glycero-3-phosphate + ADP + H(+) [RHEA:10272]
  1,2-di-(9Z-octadecenoyl)-sn-glycerol + ATP = 1,2-di-(9Z-octadecenoyl)-sn-glycero-3-phosphate + ADP + H(+) [RHEA:40327]
  1-octadecanoyl-2-(5Z,8Z,11Z,14Z-eicosatetraenoyl)-sn-glycerol + ATP = 1-octadecanoyl-2-(5Z,8Z,11Z,14Z-eicosatetraenoyl)-sn-glycero-3-phosphate + ADP + H(+) [RHEA:40323]
  1,2-didecanoyl-sn-glycerol + ATP = 1,2-didecanoyl-sn-glycero-3-phosphate + ADP + H(+) [RHEA:43428]
  a 1-O-alkyl-sn-glycerol + ATP = a 1-O-alkyl-sn-glycero-3-phosphate + ADP + H(+) [RHEA:16937]
  1-O-hexadecyl-2-acetyl-sn-glycerol + ATP = 1-O-hexadecyl-2-acetyl-sn-glycero-3-phosphate + ADP + H(+) [RHEA:41676]
  1-O-alkyl-2-acyl-sn-glycerol + ATP = 1-O-alkyl-2-acyl-sn-glycero-3-phosphate + ADP + H(+) [RHEA:44072]
  1-O-hexadecyl-sn-glycerol + ATP = 1-O-hexadecyl-sn-glycero-3-phosphate + ADP + H(+) [RHEA:41672]
  1-O-hexadecyl-2-(5Z,8Z,11Z,14Z-eicosatetraenoyl)-sn-glycerol + ATP = 1-O-hexadecyl-2-(5Z,8Z,11Z,14Z-eicosatetraenoyl)-sn-glycero-3-phosphate + ADP + H(+) [RHEA:40403]
  1-hexadecanoyl-2-(9Z-octadecenoyl)-sn-glycerol + ATP = 1-hexadecanoyl-2-(9Z-octadecenoyl)-sn-glycero-3-phosphate + ADP + H(+) [RHEA:43416]
  1-O-hexadecyl-2-(9Z-octadecenoyl)-sn-glycerol + ATP = 1-O-hexadecyl-2-(9Z-octadecenoyl)-sn-glycero-3-phosphate + ADP + H(+) [RHEA:40407]
  2-(9Z-octadecenoyl)-glycerol + ATP = 2-(9Z-octadecenoyl)-sn-glycero-3-phosphate + ADP + H(+) [RHEA:63328]
  1,2-dihexadecanoyl-sn-glycerol + ATP = 1,2-dihexadecanoyl-sn-glycero-3-phosphate + ADP + H(+) [RHEA:63324]
Member: diacylglycerol kinase (ATP) (EC 2.7.1.107); alkylglycerol kinase (EC 2.7.1.93). Genes: DGKZ (A0A1D5RBV3)
  a 1,2-diacyl-sn-glycerol + ATP = a 1,2-diacyl-sn-glycero-3-phosphate + ADP + H(+) [RHEA:10272]
  1,2-di-(9Z-octadecenoyl)-sn-glycerol + ATP = 1,2-di-(9Z-octadecenoyl)-sn-glycero-3-phosphate + ADP + H(+) [RHEA:40327]
  1-octadecanoyl-2-(5Z,8Z,11Z,14Z-eicosatetraenoyl)-sn-glycerol + ATP = 1-octadecanoyl-2-(5Z,8Z,11Z,14Z-eicosatetraenoyl)-sn-glycero-3-phosphate + ADP + H(+) [RHEA:40323]
  1,2-didecanoyl-sn-glycerol + ATP = 1,2-didecanoyl-sn-glycero-3-phosphate + ADP + H(+) [RHEA:43428]
  a 1-O-alkyl-sn-glycerol + ATP = a 1-O-alkyl-sn-glycero-3-phosphate + ADP + H(+) [RHEA:16937]
  1-O-alkyl-2-acyl-sn-glycerol + ATP = 1-O-alkyl-2-acyl-sn-glycero-3-phosphate + ADP + H(+) [RHEA:44072]
  1-O-hexadecyl-2-acetyl-sn-glycerol + ATP = 1-O-hexadecyl-2-acetyl-sn-glycero-3-phosphate + ADP + H(+) [RHEA:41676]
  1-O-hexadecyl-sn-glycerol + ATP = 1-O-hexadecyl-sn-glycero-3-phosphate + ADP + H(+) [RHEA:41672]
  1-O-hexadecyl-2-(5Z,8Z,11Z,14Z-eicosatetraenoyl)-sn-glycerol + ATP = 1-O-hexadecyl-2-(5Z,8Z,11Z,14Z-eicosatetraenoyl)-sn-glycero-3-phosphate + ADP + H(+) [RHEA:40403]
  1-hexadecanoyl-2-(9Z-octadecenoyl)-sn-glycerol + ATP = 1-hexadecanoyl-2-(9Z-octadecenoyl)-sn-glycero-3-phosphate + ADP + H(+) [RHEA:43416]
  1-O-hexadecyl-2-(9Z-octadecenoyl)-sn-glycerol + ATP = 1-O-hexadecyl-2-(9Z-octadecenoyl)-sn-glycero-3-phosphate + ADP + H(+) [RHEA:40407]
  1-eicosanoyl-2-(5Z,8Z,11Z,14Z)-eicosatetraenoyl-sn-glycerol + ATP = 1-eicosanoyl-2-(5Z,8Z,11Z,14Z)-eicosatetraenoyl-sn-glycero-3-phosphate + ADP + H(+) [RHEA:40331]
  1-hexadecanoyl-2-(5Z,8Z,11Z,14Z-eicosatetraenoyl)-sn-glycerol + ATP = 1-hexadecanoyl-2-(5Z,8Z,11Z,14Z-eicosatetraenoyl)-sn-glycero-3-phosphate + ADP + H(+) [RHEA:40335]
  1,2-di-(5Z,8Z,11Z,14Z)-eicosatetraenoyl-sn-glycerol + ATP = 1,2-di-(5Z,8Z,11Z,14Z)-eicosatetraenoyl-sn-glycero-3-phosphate + ADP + H(+) [RHEA:40351]
  1-octadecanoyl-2-(4Z,7Z,10Z,13Z,16Z,19Z-docosahexaenoyl)-sn-glycerol + ATP = 1-octadecanoyl-2-(4Z,7Z,10Z,13Z,16Z,19Z-docosahexaenoyl)-sn-glycero-3-phosphate + ADP + H(+) [RHEA:40359]
  1,2-ditetradecanoyl-sn-glycerol + ATP = 1,2-ditetradecanoyl-sn-glycero-3-phosphate + ADP + H(+) [RHEA:43444]
  1-(9Z-octadecenoyl)-2-hexadecanoyl-sn-glycerol + ATP = 1-(9Z)-octadecenoyl-2-hexadecanoyl-sn-glycero-3-phosphate + ADP + H(+) [RHEA:43420]
  1-octadecanoyl-2-(9Z-octadecenoyl)-sn-glycerol + ATP = 1-octadecanoyl-2-(9Z-octadecenoyl)-sn-glycero-3-phosphate + ADP + H(+) [RHEA:43424]
Member: diacylglycerol kinase (ATP) (EC 2.7.1.107). Genes: DGKG (F6W036), DGKB (H9FQL5)
  a 1,2-diacyl-sn-glycerol + ATP = a 1,2-diacyl-sn-glycero-3-phosphate + ADP + H(+) [RHEA:10272]
  1,2-di-(9Z-octadecenoyl)-sn-glycerol + ATP = 1,2-di-(9Z-octadecenoyl)-sn-glycero-3-phosphate + ADP + H(+) [RHEA:40327]
  1-octadecanoyl-2-(5Z,8Z,11Z,14Z-eicosatetraenoyl)-sn-glycerol + ATP = 1-octadecanoyl-2-(5Z,8Z,11Z,14Z-eicosatetraenoyl)-sn-glycero-3-phosphate + ADP + H(+) [RHEA:40323]
  1,2-didecanoyl-sn-glycerol + ATP = 1,2-didecanoyl-sn-glycero-3-phosphate + ADP + H(+) [RHEA:43428]
  1-octadecanoyl-2-(9Z,12Z)-octadecadienoyl-sn-glycerol + ATP = 1-octadecanoyl-2-(9Z,12Z-octadecadienoyl)-sn-glycero-3-phosphate + ADP + H(+) [RHEA:40339]
Member: diacylglycerol kinase (ATP) (EC 2.7.1.107); alkylglycerol kinase (EC 2.7.1.93). Genes: DGKA (A0A1D5Q1X3)
  a 1,2-diacyl-sn-glycerol + ATP = a 1,2-diacyl-sn-glycero-3-phosphate + ADP + H(+) [RHEA:10272]
  1,2-di-(9Z-octadecenoyl)-sn-glycerol + ATP = 1,2-di-(9Z-octadecenoyl)-sn-glycero-3-phosphate + ADP + H(+) [RHEA:40327]
  1-octadecanoyl-2-(5Z,8Z,11Z,14Z-eicosatetraenoyl)-sn-glycerol + ATP = 1-octadecanoyl-2-(5Z,8Z,11Z,14Z-eicosatetraenoyl)-sn-glycero-3-phosphate + ADP + H(+) [RHEA:40323]
  1,2-didecanoyl-sn-glycerol + ATP = 1,2-didecanoyl-sn-glycero-3-phosphate + ADP + H(+) [RHEA:43428]
  1-O-hexadecyl-2-acetyl-sn-glycerol + ATP = 1-O-hexadecyl-2-acetyl-sn-glycero-3-phosphate + ADP + H(+) [RHEA:41676]
  1-O-hexadecyl-sn-glycerol + ATP = 1-O-hexadecyl-sn-glycero-3-phosphate + ADP + H(+) [RHEA:41672]
  1-O-alkyl-2-acyl-sn-glycerol + ATP = 1-O-alkyl-2-acyl-sn-glycero-3-phosphate + ADP + H(+) [RHEA:44072]
  a 1-O-alkyl-sn-glycerol + ATP = a 1-O-alkyl-sn-glycero-3-phosphate + ADP + H(+) [RHEA:16937]
  1-O-hexadecyl-2-(9Z-octadecenoyl)-sn-glycerol + ATP = 1-O-hexadecyl-2-(9Z-octadecenoyl)-sn-glycero-3-phosphate + ADP + H(+) [RHEA:40407]
  1-O-hexadecyl-2-(5Z,8Z,11Z,14Z-eicosatetraenoyl)-sn-glycerol + ATP = 1-O-hexadecyl-2-(5Z,8Z,11Z,14Z-eicosatetraenoyl)-sn-glycero-3-phosphate + ADP + H(+) [RHEA:40403]
  1-hexadecanoyl-2-(9Z-octadecenoyl)-sn-glycerol + ATP = 1-hexadecanoyl-2-(9Z-octadecenoyl)-sn-glycero-3-phosphate + ADP + H(+) [RHEA:43416]
  2-(9Z-octadecenoyl)-glycerol + ATP = 2-(9Z-octadecenoyl)-sn-glycero-3-phosphate + ADP + H(+) [RHEA:63328]
  1,2-dihexadecanoyl-sn-glycerol + ATP = 1,2-dihexadecanoyl-sn-glycero-3-phosphate + ADP + H(+) [RHEA:63324]
Member: diacylglycerol kinase (ATP) (EC 2.7.1.107); alkylglycerol kinase (EC 2.7.1.93). Genes: DGKA (F6ZHF9)
  a 1,2-diacyl-sn-glycerol + ATP = a 1,2-diacyl-sn-glycero-3-phosphate + ADP + H(+) [RHEA:10272]
  1,2-di-(9Z-octadecenoyl)-sn-glycerol + ATP = 1,2-di-(9Z-octadecenoyl)-sn-glycero-3-phosphate + ADP + H(+) [RHEA:40327]
  1-octadecanoyl-2-(5Z,8Z,11Z,14Z-eicosatetraenoyl)-sn-glycerol + ATP = 1-octadecanoyl-2-(5Z,8Z,11Z,14Z-eicosatetraenoyl)-sn-glycero-3-phosphate + ADP + H(+) [RHEA:40323]
  1,2-didecanoyl-sn-glycerol + ATP = 1,2-didecanoyl-sn-glycero-3-phosphate + ADP + H(+) [RHEA:43428]
  1-O-hexadecyl-2-acetyl-sn-glycerol + ATP = 1-O-hexadecyl-2-acetyl-sn-glycero-3-phosphate + ADP + H(+) [RHEA:41676]
  1-O-alkyl-2-acyl-sn-glycerol + ATP = 1-O-alkyl-2-acyl-sn-glycero-3-phosphate + ADP + H(+) [RHEA:44072]
  1-O-hexadecyl-sn-glycerol + ATP = 1-O-hexadecyl-sn-glycero-3-phosphate + ADP + H(+) [RHEA:41672]
  a 1-O-alkyl-sn-glycerol + ATP = a 1-O-alkyl-sn-glycero-3-phosphate + ADP + H(+) [RHEA:16937]
  1-O-hexadecyl-2-(9Z-octadecenoyl)-sn-glycerol + ATP = 1-O-hexadecyl-2-(9Z-octadecenoyl)-sn-glycero-3-phosphate + ADP + H(+) [RHEA:40407]
  1-O-hexadecyl-2-(5Z,8Z,11Z,14Z-eicosatetraenoyl)-sn-glycerol + ATP = 1-O-hexadecyl-2-(5Z,8Z,11Z,14Z-eicosatetraenoyl)-sn-glycero-3-phosphate + ADP + H(+) [RHEA:40403]
  1-hexadecanoyl-2-(9Z-octadecenoyl)-sn-glycerol + ATP = 1-hexadecanoyl-2-(9Z-octadecenoyl)-sn-glycero-3-phosphate + ADP + H(+) [RHEA:43416]
  2-(9Z-octadecenoyl)-glycerol + ATP = 2-(9Z-octadecenoyl)-sn-glycero-3-phosphate + ADP + H(+) [RHEA:63328]
  1,2-dihexadecanoyl-sn-glycerol + ATP = 1,2-dihexadecanoyl-sn-glycero-3-phosphate + ADP + H(+) [RHEA:63324]
Member: diacylglycerol kinase (ATP) (EC 2.7.1.107); alkylglycerol kinase (EC 2.7.1.93). Genes: DGKZ (A0A1D5QBS3)
  a 1,2-diacyl-sn-glycerol + ATP = a 1,2-diacyl-sn-glycero-3-phosphate + ADP + H(+) [RHEA:10272]
  1,2-di-(9Z-octadecenoyl)-sn-glycerol + ATP = 1,2-di-(9Z-octadecenoyl)-sn-glycero-3-phosphate + ADP + H(+) [RHEA:40327]
  1-octadecanoyl-2-(5Z,8Z,11Z,14Z-eicosatetraenoyl)-sn-glycerol + ATP = 1-octadecanoyl-2-(5Z,8Z,11Z,14Z-eicosatetraenoyl)-sn-glycero-3-phosphate + ADP + H(+) [RHEA:40323]
  1,2-didecanoyl-sn-glycerol + ATP = 1,2-didecanoyl-sn-glycero-3-phosphate + ADP + H(+) [RHEA:43428]
  1-O-alkyl-2-acyl-sn-glycerol + ATP = 1-O-alkyl-2-acyl-sn-glycero-3-phosphate + ADP + H(+) [RHEA:44072]
  1-O-hexadecyl-sn-glycerol + ATP = 1-O-hexadecyl-sn-glycero-3-phosphate + ADP + H(+) [RHEA:41672]
  1-O-hexadecyl-2-acetyl-sn-glycerol + ATP = 1-O-hexadecyl-2-acetyl-sn-glycero-3-phosphate + ADP + H(+) [RHEA:41676]
  a 1-O-alkyl-sn-glycerol + ATP = a 1-O-alkyl-sn-glycero-3-phosphate + ADP + H(+) [RHEA:16937]
  1-O-hexadecyl-2-(5Z,8Z,11Z,14Z-eicosatetraenoyl)-sn-glycerol + ATP = 1-O-hexadecyl-2-(5Z,8Z,11Z,14Z-eicosatetraenoyl)-sn-glycero-3-phosphate + ADP + H(+) [RHEA:40403]
  1-hexadecanoyl-2-(9Z-octadecenoyl)-sn-glycerol + ATP = 1-hexadecanoyl-2-(9Z-octadecenoyl)-sn-glycero-3-phosphate + ADP + H(+) [RHEA:43416]
  1-O-hexadecyl-2-(9Z-octadecenoyl)-sn-glycerol + ATP = 1-O-hexadecyl-2-(9Z-octadecenoyl)-sn-glycero-3-phosphate + ADP + H(+) [RHEA:40407]
  1-hexadecanoyl-2-(5Z,8Z,11Z,14Z-eicosatetraenoyl)-sn-glycerol + ATP = 1-hexadecanoyl-2-(5Z,8Z,11Z,14Z-eicosatetraenoyl)-sn-glycero-3-phosphate + ADP + H(+) [RHEA:40335]
  1,2-di-(5Z,8Z,11Z,14Z)-eicosatetraenoyl-sn-glycerol + ATP = 1,2-di-(5Z,8Z,11Z,14Z)-eicosatetraenoyl-sn-glycero-3-phosphate + ADP + H(+) [RHEA:40351]
  1-eicosanoyl-2-(5Z,8Z,11Z,14Z)-eicosatetraenoyl-sn-glycerol + ATP = 1-eicosanoyl-2-(5Z,8Z,11Z,14Z)-eicosatetraenoyl-sn-glycero-3-phosphate + ADP + H(+) [RHEA:40331]
  1-octadecanoyl-2-(9Z-octadecenoyl)-sn-glycerol + ATP = 1-octadecanoyl-2-(9Z-octadecenoyl)-sn-glycero-3-phosphate + ADP + H(+) [RHEA:43424]
  1-octadecanoyl-2-(4Z,7Z,10Z,13Z,16Z,19Z-docosahexaenoyl)-sn-glycerol + ATP = 1-octadecanoyl-2-(4Z,7Z,10Z,13Z,16Z,19Z-docosahexaenoyl)-sn-glycero-3-phosphate + ADP + H(+) [RHEA:40359]
  1-(9Z-octadecenoyl)-2-hexadecanoyl-sn-glycerol + ATP = 1-(9Z)-octadecenoyl-2-hexadecanoyl-sn-glycero-3-phosphate + ADP + H(+) [RHEA:43420]
  1,2-ditetradecanoyl-sn-glycerol + ATP = 1,2-ditetradecanoyl-sn-glycero-3-phosphate + ADP + H(+) [RHEA:43444]
Member: diacylglycerol kinase (ATP) (EC 2.7.1.107); acylglycerol kinase (EC 2.7.1.94); ceramide kinase (EC 2.7.1.138). Genes: AGK (F7HIA2)
  a 1,2-diacyl-sn-glycerol + ATP = a 1,2-diacyl-sn-glycero-3-phosphate + ADP + H(+) [RHEA:10272]
  1,2-di-(9Z-octadecenoyl)-sn-glycerol + ATP = 1,2-di-(9Z-octadecenoyl)-sn-glycero-3-phosphate + ADP + H(+) [RHEA:40327]
  1-hexadecanoyl-sn-glycerol + ATP = 1-hexadecanoyl-sn-glycero-3-phosphate + ADP + H(+) [RHEA:43308]
  N-(hexanoyl)sphing-4-enine + ATP = N-hexanoylsphing-4-enine 1-phosphate + ADP + H(+) [RHEA:43312]
  2-(5Z,8Z,11Z,14Z-eicosatetraenoyl)-glycerol + ATP = 2-(5Z,8Z,11Z,14Z-eicosatetraenoyl)-sn-glycero-3-phosphate + ADP + H(+) [RHEA:43316]
  a monoacylglycerol + ATP = a monoacyl-sn-glycero-3-phosphate + ADP + H(+) [RHEA:19293]
  a 1-acyl-sn-glycerol + ATP = a 1-acyl-sn-glycero-3-phosphate + ADP + H(+) [RHEA:33747]
  1-(5Z,8Z,11Z,14Z-eicosatetraenoyl)-sn-glycerol + ATP = 1-(5Z,8Z,11Z,14Z-eicosatetraenoyl)-sn-glycero-3-phosphate + ADP + H(+) [RHEA:43328]
  a 2-acylglycerol + ATP = a 2-acyl-sn-glycerol 3-phosphate + ADP + H(+) [RHEA:39847]
  an N-acylsphing-4-enine + ATP = an N-acylsphing-4-enine 1-phosphate + ADP + H(+) [RHEA:17929]
  1-(9Z-octadecenoyl)-sn-glycerol + ATP = 1-(9Z-octadecenoyl)-sn-glycero-3-phosphate + ADP + H(+) [RHEA:41079]
Member: diacylglycerol kinase (ATP) (EC 2.7.1.107); ceramide kinase (EC 2.7.1.138); acylglycerol kinase (EC 2.7.1.94). Genes: AGK (G7MMQ1)
  a 1,2-diacyl-sn-glycerol + ATP = a 1,2-diacyl-sn-glycero-3-phosphate + ADP + H(+) [RHEA:10272]
  1,2-di-(9Z-octadecenoyl)-sn-glycerol + ATP = 1,2-di-(9Z-octadecenoyl)-sn-glycero-3-phosphate + ADP + H(+) [RHEA:40327]
  1-hexadecanoyl-sn-glycerol + ATP = 1-hexadecanoyl-sn-glycero-3-phosphate + ADP + H(+) [RHEA:43308]
  N-(hexanoyl)sphing-4-enine + ATP = N-hexanoylsphing-4-enine 1-phosphate + ADP + H(+) [RHEA:43312]
  2-(5Z,8Z,11Z,14Z-eicosatetraenoyl)-glycerol + ATP = 2-(5Z,8Z,11Z,14Z-eicosatetraenoyl)-sn-glycero-3-phosphate + ADP + H(+) [RHEA:43316]
  1-(9Z-octadecenoyl)-sn-glycerol + ATP = 1-(9Z-octadecenoyl)-sn-glycero-3-phosphate + ADP + H(+) [RHEA:41079]
  an N-acylsphing-4-enine + ATP = an N-acylsphing-4-enine 1-phosphate + ADP + H(+) [RHEA:17929]
  a monoacylglycerol + ATP = a monoacyl-sn-glycero-3-phosphate + ADP + H(+) [RHEA:19293]
  a 1-acyl-sn-glycerol + ATP = a 1-acyl-sn-glycero-3-phosphate + ADP + H(+) [RHEA:33747]
  1-(5Z,8Z,11Z,14Z-eicosatetraenoyl)-sn-glycerol + ATP = 1-(5Z,8Z,11Z,14Z-eicosatetraenoyl)-sn-glycero-3-phosphate + ADP + H(+) [RHEA:43328]
  a 2-acylglycerol + ATP = a 2-acyl-sn-glycerol 3-phosphate + ADP + H(+) [RHEA:39847]
Member: diacylglycerol O-acyltransferase (EC 2.3.1.20); retinol O-fatty-acyltransferase (EC 2.3.1.76). Genes: DGAT1 (H9F5D0)
  an acyl-CoA + a 1,2-diacyl-sn-glycerol = a triacyl-sn-glycerol + CoA [RHEA:10868]
  2-(9Z-octadecenoyl)-glycerol + hexadecanoyl-CoA = 1-hexadecanoyl-2-(9Z-octadecenoyl)-sn-glycerol + CoA [RHEA:38071]
  1,3-di-(9Z-octadecenoyl)-glycerol + (9Z)-octadecenoyl-CoA = 1,2,3-tri-(9Z-octadecenoyl)-glycerol + CoA [RHEA:38435]
  1,2-di-(9Z-octadecenoyl)-sn-glycerol + hexadecanoyl-CoA = 1,2-di-(9Z)-octadecenoyl-3-hexadecanoyl-sn-glycerol + CoA [RHEA:38163]
  1-O-(9Z-octadecenyl)-glycerol + (9Z)-octadecenoyl-CoA = 1-O-(9Z-octadecyl)-3-(9Z-octadecenoyl)-glycerol + CoA [RHEA:55340]
  1-octadecanoyl-2-(5Z,8Z,11Z,14Z-eicosatetraenoyl)-sn-glycerol + (9Z)-octadecenoyl-CoA = 1-octadecanoyl-2-(5Z,8Z,11Z,14Z)-eicosatetraenoyl-3-(9Z)-octadecenoyl-sn-glycerol + CoA [RHEA:38307]
  all-trans-retinol + hexadecanoyl-CoA = all-trans-retinyl hexadecanoate + CoA [RHEA:38175]
  13-cis-retinol + hexadecanoyl-CoA = 13-cis-retinyl hexadecanoate + CoA [RHEA:55296]
  hexadecane-1,2-diol + 2 hexadecanoyl-CoA = 1,2-O,O-dihexadecanoyl-1,2-hexadecanediol + 2 CoA [RHEA:38211]
  1,2-di-(9Z-octadecenoyl)-sn-glycerol + (9Z)-octadecenoyl-CoA = 1,2,3-tri-(9Z-octadecenoyl)-glycerol + CoA [RHEA:38219]
  2-(9Z-octadecenoyl)-glycerol + (9Z)-octadecenoyl-CoA = 1,2-di-(9Z-octadecenoyl)-sn-glycerol + CoA [RHEA:37911]
  1-(9Z-octadecenoyl)-glycerol + (9Z)-octadecenoyl-CoA = 1,2-di-(9Z-octadecenoyl)-glycerol + CoA [RHEA:37915]
  hexadecan-1-ol + hexadecanoyl-CoA = hexadecyl hexadecanoate + CoA [RHEA:38167]
  1-O-(9Z-octadecyl)-3-(9Z-octadecenoyl)-glycerol + (9Z)-octadecenoyl-CoA = 1-O-(9Z-octadecenyl)-2,3-di-(9Z-octadecenoyl)glycerol + CoA [RHEA:55344]
  2,3-di-(9Z)-octadecenoyl-sn-glycerol + (9Z)-octadecenoyl-CoA = 1,2,3-tri-(9Z-octadecenoyl)-glycerol + CoA [RHEA:38439]
  1,2-di-(9Z-octadecenoyl)-glycerol + (9Z)-octadecenoate + H(+) = 1,2,3-tri-(9Z-octadecenoyl)-glycerol + H2O [RHEA:38379]
  hexadecane-1,2-diol + hexadecanoyl-CoA = 2-hydroxyhexadecyl hexadecanoate + CoA [RHEA:38171]
  all-trans-retinol + an acyl-CoA = an all-trans-retinyl ester + CoA [RHEA:11488]
Member: diacylglycerol O-acyltransferase (EC 2.3.1.20); retinol O-fatty-acyltransferase (EC 2.3.1.76). Genes: DGAT1 (A0A5F8ABT3)
  2-(9Z-octadecenoyl)-glycerol + (9Z)-octadecenoyl-CoA = 1,2-di-(9Z-octadecenoyl)-sn-glycerol + CoA [RHEA:37911]
  1-(9Z-octadecenoyl)-glycerol + (9Z)-octadecenoyl-CoA = 1,2-di-(9Z-octadecenoyl)-glycerol + CoA [RHEA:37915]
  1-O-(9Z-octadecyl)-3-(9Z-octadecenoyl)-glycerol + (9Z)-octadecenoyl-CoA = 1-O-(9Z-octadecenyl)-2,3-di-(9Z-octadecenoyl)glycerol + CoA [RHEA:55344]
  all-trans-retinol + hexadecanoyl-CoA = all-trans-retinyl hexadecanoate + CoA [RHEA:38175]
  an acyl-CoA + a 1,2-diacyl-sn-glycerol = a triacyl-sn-glycerol + CoA [RHEA:10868]
  hexadecane-1,2-diol + hexadecanoyl-CoA = 2-hydroxyhexadecyl hexadecanoate + CoA [RHEA:38171]
  1,3-di-(9Z-octadecenoyl)-glycerol + (9Z)-octadecenoyl-CoA = 1,2,3-tri-(9Z-octadecenoyl)-glycerol + CoA [RHEA:38435]
  2-(9Z-octadecenoyl)-glycerol + hexadecanoyl-CoA = 1-hexadecanoyl-2-(9Z-octadecenoyl)-sn-glycerol + CoA [RHEA:38071]
  all-trans-retinol + an acyl-CoA = an all-trans-retinyl ester + CoA [RHEA:11488]
  1,2-di-(9Z-octadecenoyl)-sn-glycerol + hexadecanoyl-CoA = 1,2-di-(9Z)-octadecenoyl-3-hexadecanoyl-sn-glycerol + CoA [RHEA:38163]
  2,3-di-(9Z)-octadecenoyl-sn-glycerol + (9Z)-octadecenoyl-CoA = 1,2,3-tri-(9Z-octadecenoyl)-glycerol + CoA [RHEA:38439]
  1,2-di-(9Z-octadecenoyl)-glycerol + (9Z)-octadecenoate + H(+) = 1,2,3-tri-(9Z-octadecenoyl)-glycerol + H2O [RHEA:38379]
  1-octadecanoyl-2-(5Z,8Z,11Z,14Z-eicosatetraenoyl)-sn-glycerol + (9Z)-octadecenoyl-CoA = 1-octadecanoyl-2-(5Z,8Z,11Z,14Z)-eicosatetraenoyl-3-(9Z)-octadecenoyl-sn-glycerol + CoA [RHEA:38307]
  hexadecane-1,2-diol + 2 hexadecanoyl-CoA = 1,2-O,O-dihexadecanoyl-1,2-hexadecanediol + 2 CoA [RHEA:38211]
  1-O-(9Z-octadecenyl)-glycerol + (9Z)-octadecenoyl-CoA = 1-O-(9Z-octadecyl)-3-(9Z-octadecenoyl)-glycerol + CoA [RHEA:55340]
  1,2-di-(9Z-octadecenoyl)-sn-glycerol + (9Z)-octadecenoyl-CoA = 1,2,3-tri-(9Z-octadecenoyl)-glycerol + CoA [RHEA:38219]
  hexadecan-1-ol + hexadecanoyl-CoA = hexadecyl hexadecanoate + CoA [RHEA:38167]
  13-cis-retinol + hexadecanoyl-CoA = 13-cis-retinyl hexadecanoate + CoA [RHEA:55296]
Member: retinol O-fatty-acyltransferase (EC 2.3.1.76); diacylglycerol O-acyltransferase (EC 2.3.1.20). Genes: DGAT1 (F6Q252)
  hexadecan-1-ol + hexadecanoyl-CoA = hexadecyl hexadecanoate + CoA [RHEA:38167]
  1-octadecanoyl-2-(5Z,8Z,11Z,14Z-eicosatetraenoyl)-sn-glycerol + (9Z)-octadecenoyl-CoA = 1-octadecanoyl-2-(5Z,8Z,11Z,14Z)-eicosatetraenoyl-3-(9Z)-octadecenoyl-sn-glycerol + CoA [RHEA:38307]
  hexadecane-1,2-diol + 2 hexadecanoyl-CoA = 1,2-O,O-dihexadecanoyl-1,2-hexadecanediol + 2 CoA [RHEA:38211]
  1,2-di-(9Z-octadecenoyl)-glycerol + (9Z)-octadecenoate + H(+) = 1,2,3-tri-(9Z-octadecenoyl)-glycerol + H2O [RHEA:38379]
  all-trans-retinol + an acyl-CoA = an all-trans-retinyl ester + CoA [RHEA:11488]
  1-O-(9Z-octadecenyl)-glycerol + (9Z)-octadecenoyl-CoA = 1-O-(9Z-octadecyl)-3-(9Z-octadecenoyl)-glycerol + CoA [RHEA:55340]
  hexadecane-1,2-diol + hexadecanoyl-CoA = 2-hydroxyhexadecyl hexadecanoate + CoA [RHEA:38171]
  all-trans-retinol + hexadecanoyl-CoA = all-trans-retinyl hexadecanoate + CoA [RHEA:38175]
  an acyl-CoA + a 1,2-diacyl-sn-glycerol = a triacyl-sn-glycerol + CoA [RHEA:10868]
  2-(9Z-octadecenoyl)-glycerol + hexadecanoyl-CoA = 1-hexadecanoyl-2-(9Z-octadecenoyl)-sn-glycerol + CoA [RHEA:38071]
  13-cis-retinol + hexadecanoyl-CoA = 13-cis-retinyl hexadecanoate + CoA [RHEA:55296]
  2,3-di-(9Z)-octadecenoyl-sn-glycerol + (9Z)-octadecenoyl-CoA = 1,2,3-tri-(9Z-octadecenoyl)-glycerol + CoA [RHEA:38439]
  1,2-di-(9Z-octadecenoyl)-sn-glycerol + (9Z)-octadecenoyl-CoA = 1,2,3-tri-(9Z-octadecenoyl)-glycerol + CoA [RHEA:38219]
  1,3-di-(9Z-octadecenoyl)-glycerol + (9Z)-octadecenoyl-CoA = 1,2,3-tri-(9Z-octadecenoyl)-glycerol + CoA [RHEA:38435]
  2-(9Z-octadecenoyl)-glycerol + (9Z)-octadecenoyl-CoA = 1,2-di-(9Z-octadecenoyl)-sn-glycerol + CoA [RHEA:37911]
  1-(9Z-octadecenoyl)-glycerol + (9Z)-octadecenoyl-CoA = 1,2-di-(9Z-octadecenoyl)-glycerol + CoA [RHEA:37915]
  1,2-di-(9Z-octadecenoyl)-sn-glycerol + hexadecanoyl-CoA = 1,2-di-(9Z)-octadecenoyl-3-hexadecanoyl-sn-glycerol + CoA [RHEA:38163]
  1-O-(9Z-octadecyl)-3-(9Z-octadecenoyl)-glycerol + (9Z)-octadecenoyl-CoA = 1-O-(9Z-octadecenyl)-2,3-di-(9Z-octadecenoyl)glycerol + CoA [RHEA:55344]
Member: diacylglycerol kinase (ATP) (EC 2.7.1.107). Genes: DGKH (F7A1Q6), DGKI (H9FMF5), DGKD (A0A1D5QGK6), DGKK (A0A1D5R8J9)
  1,2-di-(9Z-octadecenoyl)-sn-glycerol + ATP = 1,2-di-(9Z-octadecenoyl)-sn-glycero-3-phosphate + ADP + H(+) [RHEA:40327]
  a 1,2-diacyl-sn-glycerol + ATP = a 1,2-diacyl-sn-glycero-3-phosphate + ADP + H(+) [RHEA:10272]
Member: diacylglycerol kinase (ATP) (EC 2.7.1.107). Genes: DGKI (A0A1D5Q5Q7)
  1,2-di-(9Z-octadecenoyl)-sn-glycerol + ATP = 1,2-di-(9Z-octadecenoyl)-sn-glycero-3-phosphate + ADP + H(+) [RHEA:40327]
  a 1,2-diacyl-sn-glycerol + ATP = a 1,2-diacyl-sn-glycero-3-phosphate + ADP + H(+) [RHEA:10272]
  1-octadecanoyl-2-(5Z,8Z,11Z,14Z-eicosatetraenoyl)-sn-glycerol + ATP = 1-octadecanoyl-2-(5Z,8Z,11Z,14Z-eicosatetraenoyl)-sn-glycero-3-phosphate + ADP + H(+) [RHEA:40323]
Member: diacylglycerol kinase (ATP) (EC 2.7.1.107). Genes: DGKI (F7C8M9)
  1,2-di-(9Z-octadecenoyl)-sn-glycerol + ATP = 1,2-di-(9Z-octadecenoyl)-sn-glycero-3-phosphate + ADP + H(+) [RHEA:40327]
  a 1,2-diacyl-sn-glycerol + ATP = a 1,2-diacyl-sn-glycero-3-phosphate + ADP + H(+) [RHEA:10272]
  1-octadecanoyl-2-(5Z,8Z,11Z,14Z-eicosatetraenoyl)-sn-glycerol + ATP = 1-octadecanoyl-2-(5Z,8Z,11Z,14Z-eicosatetraenoyl)-sn-glycero-3-phosphate + ADP + H(+) [RHEA:40323]
  1-octadecanoyl-2-(9Z,12Z)-octadecadienoyl-sn-glycerol + ATP = 1-octadecanoyl-2-(9Z,12Z-octadecadienoyl)-sn-glycero-3-phosphate + ADP + H(+) [RHEA:40339]
Member: diacylglycerol kinase (ATP) (EC 2.7.1.107). Genes: DGKE (F6VU97)
  1,2-di-(9Z-octadecenoyl)-sn-glycerol + ATP = 1,2-di-(9Z-octadecenoyl)-sn-glycero-3-phosphate + ADP + H(+) [RHEA:40327]
  a 1,2-diacyl-sn-glycerol + ATP = a 1,2-diacyl-sn-glycero-3-phosphate + ADP + H(+) [RHEA:10272]
  1-octadecanoyl-2-(5Z,8Z,11Z,14Z-eicosatetraenoyl)-sn-glycerol + ATP = 1-octadecanoyl-2-(5Z,8Z,11Z,14Z-eicosatetraenoyl)-sn-glycero-3-phosphate + ADP + H(+) [RHEA:40323]
  1-octadecanoyl-2-(9Z,12Z)-octadecadienoyl-sn-glycerol + ATP = 1-octadecanoyl-2-(9Z,12Z-octadecadienoyl)-sn-glycero-3-phosphate + ADP + H(+) [RHEA:40339]
  1,2-di-(5Z,8Z,11Z,14Z)-eicosatetraenoyl-sn-glycerol + ATP = 1,2-di-(5Z,8Z,11Z,14Z)-eicosatetraenoyl-sn-glycero-3-phosphate + ADP + H(+) [RHEA:40351]
  1-hexadecanoyl-2-(5Z,8Z,11Z,14Z-eicosatetraenoyl)-sn-glycerol + ATP = 1-hexadecanoyl-2-(5Z,8Z,11Z,14Z-eicosatetraenoyl)-sn-glycero-3-phosphate + ADP + H(+) [RHEA:40335]
  1-eicosanoyl-2-(5Z,8Z,11Z,14Z)-eicosatetraenoyl-sn-glycerol + ATP = 1-eicosanoyl-2-(5Z,8Z,11Z,14Z)-eicosatetraenoyl-sn-glycero-3-phosphate + ADP + H(+) [RHEA:40331]
  1,2-di-(9Z,12Z-octadecadienoyl)-sn-glycerol + ATP = 1,2-di-(9Z,12Z-octadecadienoyl)-sn-glycero-3-phosphate + ADP + H(+) [RHEA:40355]

Pathway: glycerolipid metabolism (lipid metabolism) in Macaca mulatta. (part 1 of 2)
